Organism: Alkalicoccobacillus porphyridii. Proteins placed by automatic annotation (unreviewed entries).

Other members. Genes: lspA (FN960_11070, A0A553ZY23)

Pathway: lipoprotein biosynthesis (signal peptide cleavage) (protein modification) in Alkalicoccobacillus porphyridii.
